Pathway: Two-component system - Ferroplasma acidarmanus
KEGG pathway fac02020
Organism: Ferroplasma acidarmanus (Prokaryotes > Archaea > Thermoplasmatota > Ferroplasma)
Derived from the reference map by orthology, which does not show that the pathway is active here.
Class: Environmental Information Processing > Signal transduction

Genes
FACI_IFERC01G1820: serine protease [K04771; EC 3.4.21.107]
FACI_IFERC01G1537: hypothetical protein [K01546]
FACI_IFERC01G1536: hypothetical protein [K01547; EC 7.2.2.6]
FACI_IFERC01G1535: potassium-transporting ATPase subunit
